Organism: Kluyvera genomosp. 2. Proteins placed by automatic annotation (unreviewed entries).

Member: aconitate hydratase (EC 4.2.1.3); 2-methylisocitrate dehydratase (EC 4.2.1.99). Genes: acnB (C8256_07505, A0A2T2Y4M6)
  citrate = D-threo-isocitrate [RHEA:10336]
  (2S,3R)-3-hydroxybutane-1,2,3-tricarboxylate = 2-methyl-cis-aconitate + H2O [RHEA:17941]

Pathway: propanoate degradation (organic acid metabolism) in Kluyvera genomosp. 2.
